AGORA2 Blautia wexlerae ERR1022296: Glyoxylate and dicarboxylate metabolism
Organism: Blautia wexlerae ERR1022296
5 reactions and 9 genes.

- Formate + NAD+ → CO2 + NADH in the cytosol. Formate Dehydrogenase (EC 1.2.1.2), encoded by ERR1022296.contigs.RAST.CDS.3082. Rhea 15988; KEGG R00519; MetaNetX MNXR99475.
- glyoxylate + H2O + NAD+ → 2 H+ + NADH + oxalate(2-) in the cytosol. Glyoxylate Oxidase, encoded by ERR1022296.contigs.RAST.CDS.3395. MetaNetX MNXR100304.
- H+ + (S)-lactaldehyde + NADH ⇌ (S)-propane-1,2-diol + NAD+ in the cytosol. lacaldehyde reductase (S-propane-1,2-diol forming) (EC 1.1.1.77), encoded by ERR1022296.contigs.RAST.CDS.1645. Rhea 15936; KEGG R02258; MetaNetX MNXR95714.
- 2-phosphonatoglycolate(3-) + H2O → glycolate + phosphate in the cytosol. Phosphoglycolate Phosphatase (EC 3.1.3.18), encoded by ERR1022296.contigs.RAST.CDS.2053 or ERR1022296.contigs.RAST.CDS.670. MetaNetX MNXR4193.
- L-tartrate → H2O + Oxaloacetate in the cytosol. L(+)-tartrate dehydratase (EC 4.2.1.32), encoded by (ERR1022296.contigs.RAST.CDS.2836 or ERR1022296.contigs.RAST.CDS.1096) or (ERR1022296.contigs.RAST.CDS.1097 or ERR1022296.contigs.RAST.CDS.2837). MetaNetX MNXR8544.

Genes: ERR1022296.contigs.RAST.CDS.3082, ERR1022296.contigs.RAST.CDS.3395, ERR1022296.contigs.RAST.CDS.1645, ERR1022296.contigs.RAST.CDS.2053, ERR1022296.contigs.RAST.CDS.670, ERR1022296.contigs.RAST.CDS.2836, ERR1022296.contigs.RAST.CDS.1096, ERR1022296.contigs.RAST.CDS.1097, ERR1022296.contigs.RAST.CDS.2837